Pathway: Quorum sensing - Fructilactobacillus myrtifloralis
KEGG pathway fmt02024
Organism: Fructilactobacillus myrtifloralis (Prokaryotes > Bacteria > Bacilli > Fructilactobacillus)
Projected from a reference pathway through KEGG orthologs, so not all of it need apply to this organism.
Only part of this genome's gene assignments is listed here.
Class: Cellular Processes > Cellular community - prokaryotes

[Genes]
- M3M35_02810: aminodeoxychorismate/anthranilate synthase component II [K01658; EC 4.1.3.27]
- M3M35_04235: ABC transporter ATP-binding protein [K02031]
- secA2 (M3M35_04310): preprotein translocase subunit SecA [K03070; EC 7.4.2.8]
- secA (M3M35_06590): preprotein translocase subunit SecA [K03070; EC 7.4.2.8]
- secA2 (M3M35_06805): preprotein translocase subunit SecA [K03070; EC 7.4.2.8]
- secE (M3M35_06370): preprotein translocase subunit SecE [K03073]
- secG (M3M35_06695): preprotein translocase subunit SecG [K03075]
- M3M35_04305: accessory Sec system protein translocase subunit SecY2 [K03076]
- ffh (M3M35_01180): signal recognition particle subunit SRP54 [K03106; EC 3.6.5.4]
- ftsY (M3M35_01170): fused signal recognition particle receptor [K03110]
- yajC (M3M35_00445): preprotein translocase subunit YajC [K03210]
- yidC (M3M35_00930): YidC/Oxa1 family membrane protein insertase [K03217]
- yidC (M3M35_04790): YidC/Oxa1 family membrane protein insertase [K03217]
- ribD (M3M35_00075): diaminohydroxyphosphoribosylaminopyrimidine deaminase / 5-amino-6-(5-phosphoribosylamino)uracil reductase [K11752; EC 3.5.4.26, 1.1.1.193]
- M3M35_03770: ABC transporter ATP-binding protein [K15583]
